One subsystem of AGORA2 Bacillus halotolerans RRC 101, a genome-scale metabolic model of Bacillus halotolerans RRC 101, version 2.01: 12 reactions and 22 genes.

1. 2-Hydroxy-3-oxoadipate glyoxylate-lyase (carboxylating)
   2-Hydroxy-3-oxoadipate + Carbon dioxide ⇌ 2-Oxoglutarate + glyoxylate + proton  (cytosol)
   Genes: L236_RS0115405 or WP_024122604.1

2. Glyoxylate Oxidase
   glyoxylate + Water + Nicotinamide adenine dinucleotide → 2 proton + Nicotinamide adenine dinucleotide - reduced + oxalate(2-)  (cytosol)
   Genes: L236_RS0120370 or WP_024120534.1 or WP_024120086.1 or L236_RS0119270 or WP_024123271.1 or L236_RS0103065 or WP_024123469.1 or L236_RS0110065

3. Glycolate dehydrogenase (NAD), EC 1.1.1.26
   glyoxylate + proton + Nicotinamide adenine dinucleotide - reduced → glycolate + Nicotinamide adenine dinucleotide  (cytosol)
   Genes: (L236_RS0117490 and (L236_RS0117490 or L236_RS0109675)) or L236_RS0117490

4. Glycolate oxidase, EC 1.1.3.15
   glycolate + O2 → glyoxylate + Hydrogen peroxide  (cytosol)
   Genes: WP_024122416.1 or (L236_RS0114295 and unknown gene)

5. Glycolate Dehydrogenase (NADP), EC 1.1.1.79
   glyoxylate + proton + Nicotinamide adenine dinucleotide phosphate - reduced → glycolate + Nicotinamide adenine dinucleotide phosphate  (cytosol)
   Genes: L236_RS0117490 and (L236_RS0109675 or L236_RS0117490)

6. Formate Dehydrogenase, EC 1.2.1.2
   Formate + Nicotinamide adenine dinucleotide → Carbon dioxide + Nicotinamide adenine dinucleotide - reduced  (cytosol)
   Genes: (L236_RS0113490 or L236_RS0105960) or (L236_RS0120970 or L236_RS0109680) or L236_RS0118590

7. lacaldehyde reductase (S-propane-1,2-diol forming), EC 1.1.1.77
   proton + (S)-lactaldehyde + Nicotinamide adenine dinucleotide - reduced ⇌ (S)-propane-1,2-diol + Nicotinamide adenine dinucleotide  (cytosol)

8. (R,R)-tartrate carboxy-lyase (D-glycerate-forming), EC 4.1.1.73
   proton + L-tartrate ⇌ Carbon dioxide + D-glycerate  (cytosol)
   Genes: L236_RS0101270 and L236_RS0101270

9. tartronate semialdehyde reductase, NADP, EC 1.1.1.60
   2-Hydroxy-3-oxopropanoate + proton + Nicotinamide adenine dinucleotide phosphate - reduced ⇌ D-glycerate + Nicotinamide adenine dinucleotide phosphate  (cytosol)
   Genes: L236_RS0106955 or L236_RS0106955

10. tartrate dehydrogenase, EC 1.1.1.93
   Nicotinamide adenine dinucleotide + L-tartrate ⇌ proton + Nicotinamide adenine dinucleotide - reduced + Oxaloglycolate  (cytosol)
   Genes: (L236_RS0101270 and L236_RS0101270) or (WP_024120237.1 or L236_RS0101270)

11. meso-Tartaric acid:NAD+ oxidoreductase, EC 1.1.1.93
   Nicotinamide adenine dinucleotide + meso-Tartrate ⇌ proton + Nicotinamide adenine dinucleotide - reduced + Oxaloglycolate  (cytosol)
   Genes: (L236_RS0101270 and L236_RS0101270) or (L236_RS0101270 or WP_024120237.1)

12. tartronate semialdehyde reductase irreversible
   2-Hydroxy-3-oxopropanoate + proton + Nicotinamide adenine dinucleotide - reduced → D-glycerate + Nicotinamide adenine dinucleotide  (cytosol)
   Genes: L236_RS0106955 or L236_RS0106955

Subsystem: Glyoxylate and dicarboxylate metabolism